Pathway: Terpenoid backbone biosynthesis - Polaribacter reichenbachii
KEGG pathway prn00900
Organism: Polaribacter reichenbachii (Prokaryotes > Bacteria > Bacteroidota > Polaribacter)
Genes are placed on KEGG's reference pathway by orthology. The organism may not use every step.
Only part of this genome's gene assignments is listed here.
Class: Metabolism > Metabolism of terpenoids and polyketides

Terpenoids, also known as isoprenoids, are a large class of natural products consisting of isoprene (C5) units. There are two biosynthetic pathways, the mevalonate pathway and the non-mevalonate pathway or the MEP/DOXP pathway, for the terpenoid building blocks: isopentenyl diphosphate (IPP) and dimethylallyl diphosphate (DMAPP). The action of prenyltransferases then generates higher-order building blocks: geranyl diphosphate (GPP), farsenyl diphosphate (FPP), and geranylgeranyl diphosphate (GGPP), which are the precursors of monoterpenoids (C10), sesquiterpenoids (C15), and diterpenoids (C20), respectively. Condensation of these building blocks gives rise to the precursors of sterols (C30) and carotenoids (C40). The MEP/DOXP pathway is absent in higher animals and fungi, but in green plants the MEP/DOXP and mevalonate pathways co-exist in separate cellular compartments. The MEP/DOXP pathway, operating in the plastids, is responsible for the formation of essential oil monoterpenes and linalyl acetate, some sesquiterpenes, diterpenes, and carotenoids and phytol. The mevalonate pathway, operating in the cytosol, gives rise to triterpenes, sterols, and most sesquiterpenes.

C10-C20 isoprenoid biosynthesis, bacteria (module M00364, complete in this genome)
1) Dimethylallyl diphosphate + Isopentenyl diphosphate => Geranyl diphosphate. Dimethylallyl diphosphate + Isopentenyl diphosphate <=> Diphosphate + Geranyl diphosphate (R01658, EC 2.5.1.1). Catalysed by geranylgeranyl diphosphate synthase, type II: BW723_05305.
2) Geranyl diphosphate + Isopentenyl diphosphate => trans,trans-Farnesyl diphosphate. Geranyl diphosphate + Isopentenyl diphosphate <=> Diphosphate + trans,trans-Farnesyl diphosphate (R02003, EC 2.5.1.10). Catalysed by geranylgeranyl diphosphate synthase, type II: BW723_05305.
3) trans,trans-Farnesyl diphosphate + Isopentenyl diphosphate => Geranylgeranyl diphosphate. trans,trans-Farnesyl diphosphate + Isopentenyl diphosphate <=> Diphosphate + Geranylgeranyl diphosphate (R02061, EC 2.5.1.29). Catalysed by geranylgeranyl diphosphate synthase, type II: BW723_05305.

C5 isoprenoid biosynthesis, mevalonate pathway (module M00095, partly present)
1) Acetyl-CoA <=> Acetoacetyl-CoA. 2 Acetyl-CoA <=> CoA + Acetoacetyl-CoA (R00238, EC 2.3.1.9). Catalysed by acetyl-CoA C-acetyltransferase: BW723_10615.
2) Acetoacetyl-CoA + Acetyl-CoA => (S)-3-Hydroxy-3-methylglutaryl-CoA. Reaction R01978.
3) (S)-3-Hydroxy-3-methylglutaryl-CoA => (R)-Mevalonate. Reaction R02082.
4) (R)-Mevalonate => (R)-5-Phosphomevalonate. ATP + (R)-Mevalonate <=> ADP + (R)-5-Phosphomevalonate (R02245, EC 2.7.1.36). Catalysed by mevalonate kinase: BW723_01325.
5) (R)-5-Phosphomevalonate => (R)-5-Diphosphomevalonate. Reaction R03245.
6) (R)-5-Diphosphomevalonate => Isopentenyl diphosphate. ATP + (R)-5-Diphosphomevalonate <=> ADP + Orthophosphate + Isopentenyl diphosphate + CO2 (R01121, EC 4.1.1.33). Catalysed by diphosphomevalonate decarboxylase: BW723_01335.
7) Isopentenyl diphosphate <=> Dimethylallyl diphosphate (R01123, EC 5.3.3.2). Catalysed by isopentenyl-diphosphate Delta-isomerase: BW723_11720, BW723_16895.

Further reactions
- (S)-3-Hydroxy-3-methylglutaryl-CoA <=> (R)-Mevalonate. (R)-Mevalonate + CoA + 2 NAD+ <=> (S)-3-Hydroxy-3-methylglutaryl-CoA + 2 NADH + 2 H+ (R02081, EC 1.1.1.88). Catalysed by hydroxymethylglutaryl-CoA reductase: BW723_00785.
- D-Glyceraldehyde 3-phosphate + Pyruvate <=> 1-Deoxy-D-xylulose 5-phosphate. Pyruvate + D-Glyceraldehyde 3-phosphate <=> 1-Deoxy-D-xylulose 5-phosphate + CO2 (R05636, EC 2.2.1.7). Catalysed by 1-deoxy-D-xylulose-5-phosphate synthase: BW723_09170.
- trans,trans-Farnesyl diphosphate => di-trans,poly-cis-Undecaprenyl diphosphate. trans,trans-Farnesyl diphosphate + 8 Isopentenyl diphosphate <=> di-trans,poly-cis-Undecaprenyl diphosphate + 8 Diphosphate (R06447, EC 2.5.1.31). Catalysed by undecaprenyl diphosphate synthase: BW723_07975.
- trans,trans-Farnesyl diphosphate => all-trans-Octaprenyl diphosphate. trans,trans-Farnesyl diphosphate + 5 Isopentenyl diphosphate <=> all-trans-Octaprenyl diphosphate + 5 Diphosphate (R09248, EC 2.5.1.90). Catalysed by octaprenyl-diphosphate synthase: BW723_02840.
- S-Farnesyl protein => Protein C-terminal S-farnesyl-L-cysteine. S-Farnesyl protein + H2O <=> Protein C-terminal S-farnesyl-L-cysteine + Peptide (R09845, EC 3.4.24.84). Catalysed by STE24 endopeptidase: BW723_13035.

Modules complete in this genome
- C10-C20 isoprenoid biosynthesis, bacteria (M00364)
